# Transcriptional misregulation in cancer - Herpailurus yagouaroundi (jaguarundi)
KEGG pathway pyu05202
Organism: Herpailurus yagouaroundi (jaguarundi) (Eukaryotes > Animals > Mammals > Carnivora)
Projected from a reference pathway through KEGG orthologs, so not all of it need apply to this organism.
Class: Human Diseases > Cancer: overview

[Interactions and regulation (reference wiring, genes placed by orthology)]
- SP1 binds ZBTB17.
- CEBPA induces expression of PER2.
- LYL1 binds TCF3.
- SPI1 induces expression of CD14, 121022168 [ITGAM] and FCGR1A.
- RXRA/RXRB/RXRG binds PPARG.
- SIN3A binds NCOR1.
- NFKBIZ binds NFKB1/RELA.

[Genes]
- HPGD (121027067): 15-hydroxyprostaglandin dehydrogenase [NAD(+)] isoform X1 [K00069; EC 1.1.1.141]
- FUT8 (121031914): alpha-(1,6)-fucosyltransferase [K00717; EC 2.4.1.68]
- ELANE (121021310): LOW QUALITY PROTEIN: neutrophil elastase [K01327; EC 3.4.21.37]
- PLAT (121013346): tissue-type plasminogen activator [K01343; EC 3.4.21.68]
- PLAU (121036806): urokinase-type plasminogen activator [K01348; EC 3.4.21.73]
- 121031586: granzyme B [K01353; EC 3.4.21.79]
- 121031587: granzyme B [K01353; EC 3.4.21.79]
- 121020779: matrix metalloproteinase-3 (stromelysin 1, progelatinase) [K01394; EC 3.4.24.17]
- MMP9 (121012098): matrix metalloproteinase-9 [K01403; EC 3.4.24.35]
- WNT16 (121028423): protein Wnt-16 [K01558]
- BAX (121018751): apoptosis regulator BAX isoform X1 [K02159]
- BCL2A1 (121042273): bcl-2-related protein A1 [K02162]
- CDK9 (121035028): cyclin-dependent kinase 9 [K02211; EC 2.7.11.22, 2.7.11.23]
- NFKB1 (121031875): nuclear factor NF-kappa-B p105 subunit isoform X1 [K02580]
- NGFR (121044817): tumor necrosis factor receptor superfamily member 16 [K02583]
- PER2 (121014355): period circadian protein homolog 2 isoform X1 [K02633]
- CD40 (121012094): tumor necrosis factor receptor superfamily member 5 isoform X1 [K03160]
- TRAF1 (121034913): TNF receptor-associated factor 1 isoform X1 [K03172]
- NTRK1 (121015457): high affinity nerve growth factor receptor [K03176; EC 2.7.10.1]
- ETV7 (121029359): ETS translocation variant 6/7 [K03211]
- ETV6 (121038924): ETS translocation variant 6/7 [K03211]
- POLK (121014378): DNA polymerase kappa isoform X1 [K03511; EC 2.7.7.7]
- PDGFA (121017467): platelet-derived growth factor subunit A isoform X1 [K04359]
- ELK4 (121021714): ETS domain-containing protein Elk-4 isoform X1 [K04376]
- MYC (121042977): myc proto-oncogene protein [K04377]
- IL1R2 (121016437): interleukin-1 receptor type 2 isoform X1 [K04387]
- TGFBR2 (121033562): TGF-beta receptor type-2 isoform X1 [K04388; EC 2.7.11.30]
- CD14 (121010818): monocyte differentiation antigen CD14 [K04391]
- GADD45G (121013741): growth arrest and DNA damage-inducible protein GADD45 gamma [K04402]
- GADD45B (121021432): growth arrest and DNA damage-inducible protein GADD45 beta [K04402]
- GADD45A (121027286): growth arrest and DNA damage-inducible protein GADD45 alpha [K04402]
- TP53 (121015982): cellular tumor antigen p53 [K04451]
- DDIT3 (121040880): DNA damage-inducible transcript 3 protein [K04452]
- MAX (121031911): protein max isoform X1 [K04453]
- MEF2C (121013330): myocyte-specific enhancer factor 2C isoform X1 [K04454]
- BCL2L1 (121012341): bcl-2-like protein 1 [K04570]
- NCOR1 (121015844): nuclear receptor corepressor 1 isoform X1 [K04650]
- SMAD1 (121028998): mothers against decapentaplegic homolog 1 [K04676]
- SP1 (121038490): transcription factor Sp1 [K04684]
- ATM (121035348): serine-protein kinase ATM isoform X1 [K04728; EC 2.7.11.1]
- RELA (121023959): transcription factor p65 [K04735]
- IL3 (121010877): interleukin-3 [K04736]
- 121026678: interleukin 2 receptor beta [K05069]
- 121026680: interleukin 2 receptor beta [K05069]
- IGF1R (121042474): insulin-like growth factor 1 receptor isoform X1 [K05087; EC 2.7.10.1]
- CSF1R (121045000): macrophage colony-stimulating factor 1 receptor [K05090; EC 2.7.10.1]
- FLT3 (121012779): receptor-type tyrosine-protein kinase FLT3 [K05092; EC 2.7.10.1]
- FLT1 (121012786): vascular endothelial growth factor receptor 1 [K05096; EC 2.7.10.1]
- MET (121028446): hepatocyte growth factor receptor isoform X1 [K05099; EC 2.7.10.1]
- GRIA3 (121025419): glutamate receptor 3 isoform X1 [K05199]
- IL6 (121028638): interleukin-6 isoform X1 [K05405]
- CD86 (121036316): T-lymphocyte activation antigen CD86 isoform X1 [K05413]
- CSF2 (121010878): granulocyte-macrophage colony-stimulating factor [K05427]
- IGF1 (121040524): insulin-like growth factor I isoform X1 [K05459]
- PTK2 (121043038): focal adhesion kinase 1 isoform X1 [K05725; EC 2.7.10.2]
- PTCRA (121029461): pre T-cell antigen receptor alpha [K06056]
- HDAC1 (121025405): histone deacetylase 1 isoform X1 [K06067; EC 3.5.1.98]
- HDAC2 (121029931): histone deacetylase 2 isoform X1 [K06067; EC 3.5.1.98]
- 121022168: integrin alpha-M-like isoform X1 [K06461]
- FCGR1A (121021100): LOW QUALITY PROTEIN: high affinity immunoglobulin gamma Fc receptor I [K06498]
- PROM1 (121037977): prominin-1 isoform X1 [K06532]
- TSPAN7 (121026067): tetraspanin-7 isoform X1 [K06571]
- ITGB7 (121038496): LOW QUALITY PROTEIN: integrin beta-7 [K06590]
- CDKN2C (121027105): cyclin-dependent kinase 4 inhibitor C [K06622]
- CDKN1B (121038909): cyclin-dependent kinase inhibitor 1B [K06624]
- CDKN1A (121029363): cyclin-dependent kinase inhibitor 1 [K06625]
- CCNA1 (121012858): cyclin-A1 isoform X1 [K06627]
- CCNA2 (121030311): cyclin-A2 [K06627]
- MDM2 (121040772): E3 ubiquitin-protein ligase Mdm2 isoform X1 [K06643; EC 2.3.2.27]
- FOXO1 (121012888): forkhead box protein O1 [K07201]
- HHEX (121036999): homeobox protein HEX [K08024]
- RUNX1 (121036458): runt-related transcription factor 1 [K08367]
- RXRA (121021222): retinoic acid receptor RXR-alpha isoform X1 [K08524]
- RXRB (121029271): retinoic acid receptor RXR-beta isoform X1 [K08525]
- RXRG (121020839): retinoic acid receptor RXR-gamma isoform X1 [K08526]
- RARA (121044935): retinoic acid receptor alpha isoform X1 [K08527]
- PPARG (121041247): peroxisome proliferator-activated receptor gamma isoform X1 [K08530]
- NR4A3 (121034742): nuclear receptor subfamily 4 group A member 3 [K08559]
- CDK14 (121027990): cyclin-dependent kinase 14 [K08821; EC 2.7.11.22]
- BMP2K (121033732): BMP2 inducible kinase [K08854; EC 2.7.11.1]
- ATF1 (121038579): activating transcription factor 1 [K09053]
- CEBPA (121011621): CCAAT/enhancer binding protein (C/EBP), alpha [K09055]
- TCF3 (121021427): transcription factor E2-alpha [K09063]
- TFE3 (121025901): transcription factor E3 isoform X1 [K09105]
- MYCN (121044127): N-myc proto-oncogene protein [K09109]
- KMT2A (121035470): histone-lysine N-methyltransferase 2A [K09186; EC 2.1.1.354]
- WT1 (121043597): Wilms tumor protein 1 [K09234]
- REL (121016247): proto-oncogene c-Rel [K09254]
- RUNX2 (121029244): runt-related transcription factor 2 [K09278]
- HMGA2 (121040802): high mobility group protein HMGI-C isoform X1 [K09283]
- PAX8 (121044471): paired box protein 8 [K09293]
- ZEB1 (121014647): zinc finger E-box-binding homeobox 1 isoform X1 [K09299]
- TLX1 (121037129): T-cell leukemia homeobox protein 1 [K09340]
- PBX1 (121020871): pre-B-cell leukemia transcription factor 1 isoform X1 [K09355]
- PAX3 (121014507): paired box protein 3/7 [K09381]
- PAX7 (121022030): paired box protein 3/7 [K09381]
- PAX5 (121034678): paired box protein 5 [K09383]
- ETV1 (121028681): ets translocation variant 1 [K09431]
- ERG (121035938): transcriptional regulator ERG [K09435]
- FLI1 (121035628): friend leukemia integration 1 transcription factor [K09436]
- FEV (121030371): ETS oncogene family protein FEV [K09437]
- SPI1 (121043445): transcription factor PU.1 [K09438]
- MITF (121041362): microphthalmia-associated transcription factor [K09455]
- TMPRSS2 (121035917): transmembrane protease serine 2 [K09633; EC 3.4.21.122]
- 121034438: interleukin 8 [K10030]
- CXCL8 (121034479): interleukin-8 [K10030]
- CEBPB (121019990): CCAAT/enhancer binding protein (C/EBP), beta [K10048]
- CEBPE (121031509): CCAAT/enhancer binding protein (C/EBP), epsilon [K10051]
- RUNX1T1 (121042693): CBFA2/RNUX1 translocation partner 1 [K10053]
- PML (121041973): E3 SUMO-protein ligase PML [K10054; EC 2.3.2.-]
- ZBTB16 (121035410): zinc finger and BTB domain-containing protein 16 [K10055]
- JUP (121044997): junction plakoglobin [K10056]
- IGFBP3 (121016980): insulin-like growth factor-binding protein 3 [K10138]
- DDB2 (121043455): DNA damage-binding protein 2 isoform X1 [K10140]
- CCND2 (121021950): G1/S-specific cyclin-D2 [K10151]
- ZBTB17 (121021655): zinc finger and BTB domain-containing protein 17 [K10500]
- 121031448: T cell receptor alpha chain V region [K10784]
- 121028976: T-cell receptor beta chain V region [K10785]
- 121044726: myeloperoxidase [K10789; EC 1.11.2.2]
- H3-3A (121015155): histone H3.3A [K11253]
- H3-4 (121016623): LOW QUALITY PROTEIN: histone H3.3 [K11253]
- H3-3B (121017930): histone H3.3A [K11253]
- 121020334: histone H3.1-like [K11253]
- H3C10 (121020361): histone H3.1 [K11253]
- 121020362: histone H3.1 [K11253]
- 121020436: uncharacterized protein LOC121020436 [K11253]
- 121020969: histone H3 [K11253]
- 121020992: histone H4-like [K11253]
- 121024139: histone H3.1 [K11253]
- 121025029: histone H3-like [K11253]
- NSD2 (121039418): histone-lysine N-methyltransferase NSD2 [K11424; EC 2.1.1.357]
- DOT1L (121021471): histone-lysine N-methyltransferase, H3 lysine-79 specific isoform X1 [K11427; EC 2.1.1.360]
- 121024775: lysine-specific demethylase 6A [K11447; EC 1.14.11.68]
- KDM6A (121026124): lysine-specific demethylase 6A [K11447; EC 1.14.11.68]
- JMJD1C (121036681): jumonji domain-containing protein 1C [K11449; EC 1.14.11.-]
- BMI1 (121014729): polycomb complex protein BMI-1 [K11459]
- SIN3A (121042011): paired amphipathic helix protein Sin3a isoform X1 [K11644]
- DDX5 (121015283): ATP-dependent RNA helicase DDX5/DBP2 [K12823; EC 5.6.2.7]
- FUS (121022232): RNA-binding protein FUS [K13098]
- PRCC (121015575): LOW QUALITY PROTEIN: proline-rich protein PRCC [K13105]
- 121013348: RNA-binding protein EWS [K13209]
- EWSR1 (121022565): RNA-binding protein EWS [K13209]
- BAK1 (121029294): bcl-2 homologous antagonist/killer [K14021]
- NFKBIZ (121036179): NF-kappa-B inhibitor zeta [K14242]
- TAF15 (121017103): LOW QUALITY PROTEIN: TATA-binding protein-associated factor 2N [K14651]
- MEN1 (121023668): menin isoform X1 [K14970]
- AFF1 (121032933): AF4/FMR2 family member 1 [K15184]
- MLLT1 (121021426): protein ENL [K15187]
- MLLT3 (121034513): protein AF-9 isoform X1 [K15187]
- CCNT2 (121030478): cyclin-T2 isoform X1 [K15188]
- CCNT1 (121038648): cyclin-T1 isoform X1 [K15188]
- SLC45A3 (121021598): solute carrier family 45 member 3 [K15379]
- ARNT2 (121042280): aryl hydrocarbon receptor nuclear translocator 2 isoform X1 [K15589]
- ETV4 (121045067): ets translocation variant 4 [K15592]
- ETV5 (121034111): ets translocation variant 5 [K15593]
- LYL1 (121014061): protein lyl-1 [K15604]
- KLF3 (121036983): krueppel-like factor 3 [K15605]
- TLX3 (121010958): T-cell leukemia homeobox protein 3 [K15607]
- PBX3 (121035000): pre-B-cell leukemia transcription factor 3 [K15610]
- 121024111: rhombotin-2 [K15612]
- MEIS1 (121019089): homeobox protein Meis1 [K15613]
- SIX1 (121031861): homeobox protein SIX1 [K15614]
- SIX4 (121031862): homeobox protein SIX4 [K15615]
- EYA1 (121038134): eyes absent homolog 1 [K15616; EC 3.1.3.48]
- LDB1 (121037151): LIM domain-binding protein 1 [K15617]
- BCL6 (121034137): B-cell lymphoma 6 protein isoform X1 [K15618]
- SPINT1 (121041520): Kunitz-type protease inhibitor 1 [K15619]
- BAIAP3 (121019728): BAI1-associated protein 3 [K15621]
- MLF1 (121033909): myeloid leukemia factor 1 [K15622]
- SS18L1 (121020005): protein SSXT [K15623]
- SS18 (121033068): protein SSXT [K15623]
- 121026027: protein SSX [K15624]
- NUPR1 (121022463): nuclear protein 1 [K15626]
- ASPSCR1 (121018083): tether containing UBX domain for GLUT4 [K15627]
- 121020751: baculoviral IAP repeat-containing protein 2/3 [K16060]
- BIRC2 (121020801): baculoviral IAP repeat-containing protein 2 [K16060]
- HOXA10 (121028571): homrobox protein Hox-A10 [K17443]
- ID2 (121044065): DNA-binding protein inhibitor ID-2 [K17693]
- DUSP6 (121040653): dual specificity protein phosphatase 6 [K21946; EC 3.1.3.16, 3.1.3.48]
- HOXA9 (121028572): homeobox protein Hox-A9 [K21950]
- HOXA11 (121028015): homeobox protein Hox-A11 [K21951]
- BCL11B (121032268): B-cell lymphoma/leukemia 11B [K22046]
